Streptomycin biosynthesis - Methylacidiphilum caldifontis
KEGG pathway mcao00521
Organism: Methylacidiphilum caldifontis (Prokaryotes > Bacteria > Verrucomicrobiota > Methylacidiphilum)
Projected from a reference pathway through KEGG orthologs, so not all of it need apply to this organism.
Class: Metabolism > Biosynthesis of other secondary metabolites

Streptomycin is an aminocyclitol-aminoglycoside antibiotic produced by Streptomyces griseus. Streptomycin consists of aminocyclitol (streptidine), 6-deoxyhexose (streptose), and N-methyl-L-glucosamine moieties, which are formed by independent biosynthetic pathways. All of the moieties are derived from D-glucose. The streptidine moiety is synthesized via myo-inositol, which is then oxidized at C-1 and transaminated to give scyllo-inosamine. After phosphorylation, the compound is transamidinated by arginine. The same procedure is repeated at the C-3 position. The streptose moiety is made from D-glucose via a dTDP-glucose pathway. The exact biosynthetic route for the N-methyl-L-glucosamine moiety is unknown, though the biosynthetic gene cluster have been proposed.

dTDP-L-Rha biosynthesis, Glc-1P => dTDP-L-Rha (module M00793, partly present)
Step 1: D-Glucose 1-phosphate => dTDP-glucose. dTTP + D-Glucose 1-phosphate <=> Diphosphate + dTDP-glucose (R02328, EC 2.7.7.24). Catalysed by glucose-1-phosphate thymidylyltransferase: IT6_05645, rfbA (IT6_06070); UDP-N-acetylglucosamine diphosphorylase / glucose-1-phosphate thymidylyltransferase / UDP-N-acetylgalactosamine diphosphorylase / glucosamine-1-phosphate N-acetyltransferase / galactosamine-1-phosphate N-acetyltransferase: IT6_01180.
Step 2: dTDP-glucose => dTDP-4-oxo-6-deoxy-D-glucose. dTDP-glucose <=> dTDP-4-oxo-6-deoxy-D-glucose + H2O (R06513, EC 4.2.1.46). Catalysed by dTDP-glucose 4,6-dehydratase: rfbB (IT6_06075), IT6_00160.
Step 3: dTDP-4-oxo-6-deoxy-D-glucose <=> dTDP-4-dehydro-beta-L-rhamnose (R06514, EC 5.1.3.13). Catalysed by dTDP-4-dehydrorhamnose 3,5-epimerase: rfbC (IT6_03965).
Step 4: dTDP-4-dehydro-beta-L-rhamnose => dTDP-L-rhamnose. Reaction R02777. No gene is listed for this step.

Further reactions
D-Glucose 1-phosphate <=> D-Glucose 6-phosphate (R08639, EC 5.4.2.2). Catalysed by phosphoglucomutase: IT6_05195.
1D-myo-Inositol 3-phosphate => myo-Inositol. 1D-myo-Inositol 3-phosphate + H2O <=> myo-Inositol + Orthophosphate (R01187, EC 3.1.3.25). Catalysed by myo-inositol-1(or 4)-monophosphatase: IT6_05905.
D-Glucose => D-Glucose 6-phosphate. ATP + D-Glucose <=> ADP + D-Glucose 6-phosphate (R00299, EC 2.7.1.2). Catalysed by glucokinase: glk (IT6_04800).

Compounds on the reference map, across all species
D-Glucose; D-Glucose 6-phosphate; D-Glucose 1-phosphate; myo-Inositol; Streptomycin; dTDP-4-dehydro-beta-L-rhamnose; 2,4,6/3,5-Pentahydroxycyclohexanone; dTDP-glucose; Streptidine 6-phosphate; Streptomycin 6-phosphate; 1-Amino-1-deoxy-scyllo-inositol; Dihydrostreptomycin 6-phosphate; 1-Amino-1-deoxy-scyllo-inositol 4-phosphate; 1-Guanidino-1-deoxy-scyllo-inositol 4-phosphate; 1D-1-Guanidino-3-amino-1,3-dideoxy-scyllo-inositol; dTDP-L-rhamnose; dTDP-L-dihydrostreptose; 1D-myo-Inositol 3-phosphate; 1-Guanidino-1-deoxy-scyllo-inositol; 1D-1-Guanidino-1-deoxy-3-dehydro-scyllo-inositol; O-(1->4)-alpha-L-Dihydrostreptosyl-streptidine 6-phosphate; NDP-N-methyl-L-glucosamine; N1-Amidinostreptamine 6-phosphate; dTDP-4-oxo-6-deoxy-D-glucose

Related pathways
Polyketide sugar unit biosynthesis
